Organism: Planococcus rifietoensis. Proteins placed by automatic annotation (unreviewed entries).

Sub-pathway: 7,8-dihydroneopterin triphosphate from GTP
Step 1 of 1: GTP cyclohydrolase I (EC 3.5.4.16). Genes: folE (AUC31_00655, A0A0U2ZCC7)
  GTP + H2O = 7,8-dihydroneopterin 3'-triphosphate + formate + H(+) [RHEA:17473]

Pathway: 7,8-dihydroneopterin triphosphate biosynthesis (cofactor biosynthesis) in Planococcus rifietoensis.
